Citric acid cycle in Bosea thiooxidans DSM 9653
Subsystem of AGORA2 Bosea thiooxidans DSM 9653, a genome-scale metabolic model of Bosea thiooxidans DSM 9653, version 2.01. It holds 17 reactions and 21 genes.

1. aconitase (half-reaction A, Citrate hydro-lyase) (ACONTa), EC 4.2.1.3
   Citrate ⇌ cis-Aconitate + H2O  (cytosol)
   Genes: (B5Y19_RS19240 or B5Y19_RS24260) and unknown gene

2. aconitase (half-reaction B, Isocitrate hydro-lyase) (ACONTb), EC 4.2.1.3
   cis-Aconitate + H2O ⇌ Isocitrate  (cytosol)
   Genes: (B5Y19_RS19240 or B5Y19_RS24260) and unknown gene

3. Isocitrate lyase (ICL), EC 4.1.3.1
   Isocitrate → glyoxylate + Succinate  (cytosol)
   Genes: B5Y19_RS03220

4. succinate dehydrogenase (SUCD1), EC 1.3.5.2
   FAD + Succinate ⇌ FADH2 + Fumarate  (cytosol)
   Genes: B5Y19_RS03825 or B5Y19_RS03830 or (unknown gene and B5Y19_RS03840 and (B5Y19_RS03835 or B5Y19_RS11845))

5. fumarate reductase (FRD2), EC 1.3.99.1
   Fumarate + Menaquinol 8 → Menaquinone 8 + Succinate  (cytosol)
   Genes: (B5Y19_RS03835 or B5Y19_RS11845) or (B5Y19_RS03825 and unknown gene and B5Y19_RS03830 and unknown genes or (B5Y19_RS03840 and (B5Y19_RS11845 or B5Y19_RS03835))

6. succinate dehydrogenase (irreversible) (SUCDi), EC 1.3.5.2
   Ubiquinone-8 + Succinate → Fumarate + Ubiquinol-8  (cytosol)
   Genes: (B5Y19_RS03835 or B5Y19_RS11845) or unknown genes and B5Y19_RS03830 and B5Y19_RS03825 and unknown gene) or (B5Y19_RS03840 and (B5Y19_RS03835 or B5Y19_RS11845))

7. fumarate reductase (FRD3), EC 1.3.99.1
   2-Demethylmenaquinol 8 + Fumarate → 2-Demethylmenaquinone 8 + Succinate  (cytosol)
   Genes: (B5Y19_RS03835 or B5Y19_RS11845) or (unknown gene and B5Y19_RS03830 and B5Y19_RS03825 and unknown genes or (B5Y19_RS03840 and (B5Y19_RS03835 or B5Y19_RS11845))

8. succinyl-CoA synthetase (ADP-forming) (SUCOAS), EC 6.2.1.5
   ATP + CoA + Succinate ⇌ ADP + phosphate + Succinyl-CoA  (cytosol)
   Genes: B5Y19_RS18075 and B5Y19_RS18070

9. succinyl-CoA:enzyme N6-(dihydrolipoyl)lysine S-succinyltransferase, irreversible (r0556ci)
   dihydrolipoamide + Succinyl-CoA → S-Succinyldihydrolipoamide + CoA  (cytosol)
   Genes: B5Y19_RS18060

10. 3-Carboxy-1-hydroxypropyl-ThPP:lipoamide (3CARLPDH), EC 1.2.4.2
   3-Carboxy-1-hydroxypropyl-ThPP + lipoamide ⇌ S-Succinyldihydrolipoamide + Thiamine diphosphate  (cytosol)
   Genes: B5Y19_RS18065 or B5Y19_RS22420

11. 2-oxoglutarate dehydrogenase (r0163c), EC 1.2.4.2
   2-Oxoglutarate + H+ + Thiamine diphosphate → 3-Carboxy-1-hydroxypropyl-ThPP + CO2  (cytosol)
   Genes: B5Y19_RS22420 or B5Y19_RS18065

12. fumarate reductase (FRD7), EC 1.3.99.1
   Fumarate + Ubiquinol-8 → Ubiquinone-8 + Succinate  (cytosol)

13. Fumarase (FUM), EC 4.2.1.2
   Fumarate + H2O ⇌ L-malate  (cytosol)
   Genes: B5Y19_RS10070 or B5Y19_RS01130

14. Malate Dehydrogenase (MDH), EC 1.1.1.299, 1.1.1.37
   L-malate + NAD+ ⇌ H+ + NADH + Oxaloacetate  (cytosol)
   Genes: B5Y19_RS18080 or B5Y19_RS06270

15. Oxaloacetate synthase, reversible (OAASr), EC 2.3.3.1, 2.3.3.3, 4.1.3.7
   Citrate + CoA + H+ ⇌ Acetyl-CoA + H2O + Oxaloacetate  (cytosol)
   Genes: B5Y19_RS07395 or B5Y19_RS09145 or B5Y19_RS09140

16. phosphoenolpyruvate carboxykinase (PPCK), EC 4.1.1.49
   ATP + Oxaloacetate → ADP + CO2 + Phosphoenolpyruvate  (cytosol)
   Genes: B5Y19_RS23195

17. succinate dehyrdogenase (SUCD4), EC 1.3.99.1
   FADH2 + Ubiquinone-8 ⇌ FAD + Ubiquinol-8  (cytosol)
   Genes: ((B5Y19_RS03835 or B5Y19_RS11845) and B5Y19_RS03840) or B5Y19_RS03825 or B5Y19_RS03830

Genes: B5Y19_RS18065, B5Y19_RS22420, B5Y19_RS19240, B5Y19_RS24260, B5Y19_RS03835, B5Y19_RS11845, B5Y19_RS03825, B5Y19_RS03830, B5Y19_RS03840, B5Y19_RS10070, B5Y19_RS01130, B5Y19_RS03220, B5Y19_RS18080, B5Y19_RS06270, B5Y19_RS07395, B5Y19_RS09145, B5Y19_RS09140, B5Y19_RS23195, B5Y19_RS18075, B5Y19_RS18070, B5Y19_RS18060